C4 acid pathway in Tetrabaena socialis

Class: Photosynthesis. Proteins placed by automatic annotation (unreviewed entries).

Other members. Genes: TSOC_013732 (A0A2J7ZJJ8)
